Organism: Mycobacterium timonense. Proteins placed by automatic annotation (unreviewed entries).

Member: phosphoenolpyruvate carboxykinase (GTP) (EC 4.1.1.32). Genes: pckG (MTIM_41680, A0A7I9ZBG0)
  oxaloacetate + GTP = phosphoenolpyruvate + GDP + CO2 [RHEA:10388]
Member: fructose-bisphosphatase (EC 3.1.3.11). Genes: glpX (MTIM_06140, A0A7I9Z1L2)
  beta-D-fructose 1,6-bisphosphate + H2O = beta-D-fructose 6-phosphate + phosphate [RHEA:11064]
Member: glucose-6-phosphate isomerase (EC 5.3.1.9). Genes: pgi (MTIM_04520, A0A7I9Z136)
  alpha-D-glucose 6-phosphate = beta-D-fructose 6-phosphate [RHEA:11816]
Member: triose-phosphate isomerase (EC 5.3.1.1). Genes: tpiA (MTIM_24300, A0A7I9Z6F2)
  D-glyceraldehyde 3-phosphate = dihydroxyacetone phosphate [RHEA:18585]

Pathway: gluconeogenesis (carbohydrate biosynthesis) in Mycobacterium timonense.
